Purine nucleoside salvage in Paenibacillus glucanolyticus

Class: Purine metabolism. Proteins placed by automatic annotation (unreviewed entries).

Member: purine-nucleoside phosphorylase (EC 2.4.2.1). Genes: AWU65_19890 (A0A163LDG1)
  a purine 2'-deoxy-D-ribonucleoside + phosphate = a purine nucleobase + 2-deoxy-alpha-D-ribose 1-phosphate [RHEA:36431]
